Glycine biosynthesis in Bacteroides cellulosilyticus CL02T12C19

Class: Amino-acid biosynthesis. Proteins placed by automatic annotation (unreviewed entries).

Sub-pathway: glycine from L-serine
Step 1 of 1: glycine hydroxymethyltransferase (EC 2.1.2.1). Genes: glyA (HMPREF1062_04233, I9EZT5)
  (6R)-5,10-methylene-5,6,7,8-tetrahydrofolate + glycine + H2O = (6S)-5,6,7,8-tetrahydrofolate + L-serine [RHEA:15481]
